L-histidine degradation into L-glutamate in Mucilaginibacter pallidiroseus

Class: Amino-acid degradation. Proteins placed by automatic annotation (unreviewed entries).

Other members. Genes: ftcD (FPZ43_19120, A0A563TYP8)
